# Phenylalanine, tyrosine and tryptophan biosynthesis - Mya arenaria (softshell)
KEGG pathway maea00400
Organism: Mya arenaria (softshell) (Eukaryotes > Animals > other Protostomes > Mollusks)
Genes are placed on KEGG's reference pathway by orthology. The organism may not use every step.
Only part of this genome's gene assignments is listed here.
Class: Metabolism > Amino acid metabolism

[Reactions]
  Phenylpyruvate <=> L-Phenylalanine. L-Phenylalanine + 2-Oxoglutarate <=> Phenylpyruvate + L-Glutamate (R00694, EC 2.6.1.1). Catalysed by aspartate aminotransferase, cytoplasmic: 128211564; aspartate aminotransferase, mitochondrial: 128243591.
  3-(4-Hydroxyphenyl)pyruvate <=> L-Tyrosine. L-Tyrosine + 2-Oxoglutarate <=> 3-(4-Hydroxyphenyl)pyruvate + L-Glutamate (R00734, EC 2.6.1.1). Catalysed by aspartate aminotransferase, cytoplasmic: 128211564; aspartate aminotransferase, mitochondrial: 128243591.
  L-Phenylalanine => Phenylpyruvate. L-Phenylalanine + H2O + Oxygen <=> Phenylpyruvate + Ammonia + Hydrogen peroxide (R00689, EC 1.4.3.2). Catalysed by L-amino-acid oxidase: 128219642, 128224529.
  L-Phenylalanine => L-Tyrosine. Tetrahydrobiopterin + L-Phenylalanine + Oxygen <=> Dihydrobiopterin + L-Tyrosine + H2O (R01795, EC 1.14.16.1). Catalysed by phenylalanine-4-hydroxylase: 128238366.
  L-Tyrosine => 3-(4-Hydroxyphenyl)pyruvate. L-Tyrosine + H2O + Oxygen <=> 3-(4-Hydroxyphenyl)pyruvate + Ammonia + Hydrogen peroxide (R00729, EC 1.4.3.2). Catalysed by L-amino-acid oxidase: 128219642, 128224529.
